# GYPA
Organism: Homo sapiens

Predicted complexes listed under this subunit:
GYPA, EVA1A [hu.MAP2]
HYKK, ZNF292, GYPA, EVA1A [hu.MAP3]